One subsystem of EMBL GEMs Bacillus solani FJAT 18043, a genome-scale metabolic model of Bacillus solani FJAT 18043: 7 reactions and 9 genes.
The model file names no subsystems; reactions are grouped by the subsystem or pathway that their identifiers have in BiGG, VMH, KEGG or MetaCyc, so a group may be only a fragment of its pathway.

reaction | equation | compartment | EC | gene rule | PMID
3-hydroxyacyl-CoA dehydratase (3-hydroxyisobutyryl-CoA) (mitochondria) | H2O + 2-Methylprop-2-enoyl-CoA → (S)-3-Hydroxyisobutyryl-CoA | cytosol | 4.2.1.17 | - | -
2 Methylprop 2 enoyl CoA  2 Methylbut 2 enoyl CoA | H2O + Trans-2-Methylbut-2-enoyl-CoA ⇌ (S)-3-Hydroxy-2-methylbutyryl-CoA | cytosol | 4.2.1.17 | WP_053475183.1 or WP_053477229.1 | -
3 hydroxyacyl CoA dehydrogenase  2 Methylacetoacetyl CoA | NAD+ + (S)-3-Hydroxy-2-methylbutyryl-CoA ⇌ H+ + NADH + 2-Methyl-3-acetoacetyl-CoA | cytosol | 1.1.1.35 | WP_056687283.1 | -
2-Methylacetyl-CoA thiolase | CoA + 2-Methyl-3-acetoacetyl-CoA → Acetyl-CoA + Propanoyl-CoA | cytosol | 2.3.1.9 | WP_053476887.1 or WP_056686156.1 | -
2-oxoisovalerate dehydrogenase (acylating; 4-methyl-2-oxopentaoate) | 4-Methyl-2-oxopentanoate + CoA + NAD+ → CO2 + NADH + Isovaleryl-CoA | cytosol | 1.2.1.25 | WP_053476937.1 and WP_053476938.1 and WP_053476940.1 and WP_056685505.1 | -
2-oxoisovalerate dehydrogenase (acylating; 3-methyl-2-oxobutanoate) | 3-Methyl-2-oxobutanoate + CoA + NAD+ → CO2 + NADH + Isobutyryl-CoA | cytosol | 1.2.1.25 | WP_053476937.1 and WP_053476938.1 and WP_053476940.1 and WP_056685505.1 | -
2-oxoisovalerate dehydrogenase (acylating; 3-methyl-2-oxopentanoate) | (S)-3-Methyl-2-oxopentanoate + CoA + NAD+ → CO2 + NADH + 2-Methylbutanoyl-CoA | cytosol | 1.2.1.25 | WP_053476937.1 and WP_053476938.1 and WP_053476940.1 and WP_056685505.1 | -

Genes: WP_053475183.1, WP_053477229.1, WP_056687283.1, WP_053476887.1, WP_056686156.1, WP_053476937.1, WP_053476938.1, WP_053476940.1, WP_056685505.1

Subsystem: Valine, leucine and isoleucine degradation